Transport in Desulfovibrio mexicanus DSM 13116
Subsystem of EMBL GEMs Desulfovibrio mexicanus DSM 13116, a genome-scale metabolic model of Desulfovibrio mexicanus DSM 13116. It holds 53 reactions and 53 genes.
The model file names no subsystems; reactions are grouped by the subsystem or pathway that their identifiers have in BiGG, VMH, KEGG or MetaCyc, so a group may be only a fragment of its pathway.

1. 2 Phosphoglycolate transport inout via proton symport
   H+ [extracellular space] + 2-Phosphoglycolate [extracellular space] ⇌ 2-Phosphoglycolate [cytosol] + H+ [cytosol]

2. 3  AMP transport inout via proton symport
   3'-AMP [extracellular space] + H+ [extracellular space] ⇌ H+ [cytosol] + 3'-AMP [cytosol]

3. 3  CMP transport in via proton symport
   3'-cmp [extracellular space] + H+ [extracellular space] ⇌ H+ [cytosol] + 3'-cmp [cytosol]

4. Guanosine 3  phsophate transport inout via proton symport
   3'-GMP [extracellular space] + H+ [extracellular space] ⇌ H+ [cytosol] + 3'-GMP [cytosol]

5. 3  UMP transport in via proton symport
   3'-UMP [extracellular space] + H+ [extracellular space] ⇌ H+ [cytosol] + 3'-UMP [cytosol]

6. 4 aminobenzoate extracellular to cytosol
   4-Aminobenzoate [extracellular space] ⇌ 4-Aminobenzoate [cytosol]

7. Adenosine transport in via proton symport
   Adenosine [extracellular space] + H+ [extracellular space] → Adenosine [cytosol] + H+ [cytosol]
   Genes: WP_089274921.1

8. L-alanine transport via ABC system
   ATP [cytosol] + H2O [cytosol] + L-Alanine [extracellular space] → ADP [cytosol] + L-Alanine [cytosol] + H+ [cytosol] + Phosphate [cytosol]
   Genes: (WP_089272002.1 and WP_089274530.1 and WP_089274531.1 and WP_089274533.1 and WP_089274534.1) or (WP_089274530.1 and WP_089274531.1 and WP_089275594.1 and WP_089275595.1 and WP_089275596.1)

9. L-arabinose transport via ABC system, EC 3.6.3.17
   ATP [cytosol] + H2O [cytosol] + L-Arabinose [extracellular space] → ADP [cytosol] + L-Arabinose [cytosol] + H+ [cytosol] + Phosphate [cytosol]

10. L-arabinose transport via proton symport
   L-Arabinose [extracellular space] + H+ [extracellular space] ⇌ L-Arabinose [cytosol] + H+ [cytosol]
   Genes: WP_089272160.1

11. Cadmium transport out via ABC system, EC 3.6.3.46
   ATP [cytosol] + Cadmium [cytosol] + H2O [cytosol] → ADP [cytosol] + H+ [cytosol] + Phosphate [cytosol] + Cadmium [extracellular space]
   Genes: WP_089275446.1

12. Choline sulfate transport in via ABC system
   ATP [cytosol] + H2O [cytosol] + Choline sulfate [extracellular space] → ADP [cytosol] + H+ [cytosol] + Phosphate [cytosol] + Choline sulfate [cytosol]

13. Cytidine transport in via proton symport
   Cytidine [extracellular space] + H+ [extracellular space] → Cytidine [cytosol] + H+ [cytosol]
   Genes: WP_089274921.1

14. Dodecanoate transport via proton symport
   Dodecanoate (n-C12:0) [periplasm] + H+ [periplasm] → Dodecanoate (n-C12:0) [cytosol] + H+ [cytosol]

15. Iron (II) transport via ABC system
   ATP [cytosol] + H2O [cytosol] + Fe2+ [extracellular space] → ADP [cytosol] + Fe2+ [cytosol] + H+ [cytosol] + Phosphate [cytosol]
   Genes: WP_089273992.1 or WP_089275450.1 or (WP_089271275.1 and WP_089274858.1) or (WP_089272532.1 and WP_089275450.1)

16. Iron (III) transport via ABC system, EC 3.6.3.30
   ATP [cytosol] + H2O [cytosol] + Fe3+ [extracellular space] → ADP [cytosol] + Fe3+ [cytosol] + H+ [cytosol] + Phosphate [cytosol]
   Genes: (WP_089271275.1 and WP_089274858.1) or (WP_089273901.1 and WP_089273903.1 and WP_089274208.1)

17. Iron  III  dicitrate transport via ABC system
   ATP [cytosol] + H2O [cytosol] + 2 Citrate [extracellular space] + Fe3+ [extracellular space] → ADP [cytosol] + 2 Citrate [cytosol] + Fe3+ [cytosol] + H+ [cytosol] + Phosphate [cytosol]
   Genes: WP_089274281.1 or (WP_089272789.1 and WP_089272791.1 and WP_089272793.1) or (WP_089272789.1 and WP_089272793.1 and WP_089274208.1)

18. D-fructose transport via PEP:Pyr PTS
   Phosphoenolpyruvate [cytosol] + D-Fructose [extracellular space] → D-Fructose 1-phosphate [cytosol] + Pyruvate [cytosol]
   Genes: WP_089270970.1 or (WP_089270970.1 and WP_089274307.1 and WP_089274658.1)

19. Fumarate reversible transport via symport
   Fumarate [extracellular space] + H+ [extracellular space] ⇌ Fumarate [cytosol] + H+ [cytosol]
   Genes: WP_089275487.1

20. D-gluconate transport via proton symport, reversible
   D-Gluconate [extracellular space] + H+ [extracellular space] ⇌ D-Gluconate [cytosol] + H+ [cytosol]

21. D-glucuronate transport via proton symport, reversible
   D-Glucuronate [extracellular space] + H+ [extracellular space] ⇌ D-Glucuronate [cytosol] + H+ [cytosol]

22. L-glutamate transport via ABC system, EC 3.6.3.21
   ATP [cytosol] + H2O [cytosol] + L-Glutamate [extracellular space] → ADP [cytosol] + L-Glutamate [cytosol] + H+ [cytosol] + Phosphate [cytosol]
   Genes: WP_089272538.1 and WP_089272540.1

23. H2CO3TP
   Carbonic acid [extracellular space] ⇌ Carbonic acid [cytosol]

24. Ydroxyphenylacetate transport in via proton symporter
   H+ [extracellular space] + 4-Hydroxyphenylacetate [extracellular space] ⇌ H+ [cytosol] + 4-Hydroxyphenylacetate [cytosol]
   Genes: WP_089274629.1

25. Indoleacetaldehyde transport  extracellular
   Indole 3 acetaldehyde [cytosol] ⇌ Indole 3 acetaldehyde [extracellular space]

26. L-isoleucine transport via ABC system
   ATP [cytosol] + H2O [cytosol] + L-Isoleucine [extracellular space] → ADP [cytosol] + H+ [cytosol] + L-Isoleucine [cytosol] + Phosphate [cytosol]
   Genes: (WP_089272002.1 and WP_089274530.1 and WP_089274531.1 and WP_089274533.1 and WP_089274534.1) or (WP_089274530.1 and WP_089274531.1 and WP_089275594.1 and WP_089275595.1 and WP_089275596.1)

27. L-leucine transport via ABC system
   ATP [cytosol] + H2O [cytosol] + L-Leucine [extracellular space] → ADP [cytosol] + H+ [cytosol] + L-Leucine [cytosol] + Phosphate [cytosol]
   Genes: (WP_089272002.1 and WP_089274530.1 and WP_089274531.1 and WP_089274533.1 and WP_089274534.1) or (WP_089274530.1 and WP_089274531.1 and WP_089275594.1 and WP_089275595.1 and WP_089275596.1)

28. L lysine transport out via proton antiport reversible
   L-Lysine [cytosol] + H+ [extracellular space] → H+ [cytosol] + L-Lysine [extracellular space]
   Genes: WP_089273393.1

29. L malate reversible transport via proton symport
   H+ [extracellular space] + L-Malate [extracellular space] ⇌ H+ [cytosol] + L-Malate [cytosol]
   Genes: WP_089275487.1

30. MAN1P transport inout via proton symport
   H+ [extracellular space] + D-Mannose 1-phosphate [extracellular space] ⇌ H+ [cytosol] + D-Mannose 1-phosphate [cytosol]

31. Magnesium transport via ABC system, EC 3.6.3.2
   ATP [cytosol] + H2O [cytosol] + Magnesium [extracellular space] → ADP [cytosol] + H+ [cytosol] + Magnesium [cytosol] + Phosphate [cytosol]
   Genes: WP_089274083.1

32. Magnesium transport in/out via permease (no H+)
   Magnesium [extracellular space] → Magnesium [cytosol]
   Genes: WP_089271695.1 or WP_089274515.1

33. Manganese transport via ABC system, EC 3.6.3.35
   ATP [cytosol] + H2O [cytosol] + Mn2+ [extracellular space] → ADP [cytosol] + H+ [cytosol] + Mn2+ [cytosol] + Phosphate [cytosol]
   Genes: WP_089271728.1 and WP_089272942.1 and WP_089274277.1

34. Manganese transport in via proton symport
   H+ [extracellular space] + Mn2+ [extracellular space] → H+ [cytosol] + Mn2+ [cytosol]
   Genes: WP_089271693.1

35. Molybdate transport via ABC system, EC 3.6.3.29
   ATP [cytosol] + H2O [cytosol] + Molybdate [extracellular space] → ADP [cytosol] + H+ [cytosol] + Molybdate [cytosol] + Phosphate [cytosol]
   Genes: (WP_089273922.1 and WP_089273928.1 and WP_089273969.1 and WP_089274594.1) or (WP_089273922.1 and WP_089273928.1 and WP_089274594.1 and WP_089274595.1)

36. Nickel transport via ABC system, EC 3.6.3.24
   ATP [cytosol] + H2O [cytosol] + Nickel [extracellular space] → ADP [cytosol] + H+ [cytosol] + Nickel [cytosol] + Phosphate [cytosol]

37. O-antigen unit (O5) translocase
   H+ [periplasm] + Undecaprenyl diphosphate galactose-rhamnose-mannose-abequose-acetyl [cytosol] → H+ [cytosol] + Undecaprenyl diphosphate galactose-rhamnose-mannose-abequose-acetyl [periplasm]

38. O-antigen unit (O5) translocase
   Undecaprenyl diphosphate galactose-rhamnose-mannose-abequose-acetyl [periplasm] → Undecaprenyl diphosphate galactose-rhamnose-mannose-abequose-acetyl [extracellular space]

39. Octadecanoate transport via proton symport
   H+ [periplasm] + Octadecanoate (n-C18:0) [periplasm] → H+ [cytosol] + Octadecanoate (n-C18:0) [cytosol]
   Genes: WP_089274071.1

40. Octadecenoate transport via proton symport
   H+ [periplasm] + Octadecenoate (n-C18:1) [periplasm] → H+ [cytosol] + Octadecenoate (n-C18:1) [cytosol]
   Genes: WP_089274071.1

41. Phosphate transport via ABC system, EC 3.6.3.27
   ATP [cytosol] + H2O [cytosol] + Phosphate [extracellular space] → ADP [cytosol] + H+ [cytosol] + 2 Phosphate [cytosol]
   Genes: WP_089272150.1 or WP_089275429.1 or (WP_089273958.1 and WP_089273961.1 and WP_089274212.1 and WP_089275429.1)

42. Sulfur diffusion
   Sulfur [extracellular space] ⇌ Sulfur [cytosol]
   Genes: none (spontaneous)

43. Succinate efflux via proton symport
   H+ [cytosol] + Succinate [cytosol] → H+ [extracellular space] + Succinate [extracellular space]

44. Sulfate transport via ABC system, EC 3.6.3.25
   ATP [cytosol] + H2O [cytosol] + Sulfate [extracellular space] → ADP [cytosol] + H+ [cytosol] + Phosphate [cytosol] + Sulfate [cytosol]
   Genes: (WP_089273922.1 and WP_089273928.1 and WP_089273969.1 and WP_089274594.1) or (WP_089273922.1 and WP_089273928.1 and WP_089274594.1 and WP_089274595.1)

45. Thymidine transport in via proton symport
   H+ [extracellular space] + Thymidine [extracellular space] → H+ [cytosol] + Thymidine [cytosol]
   Genes: WP_089274921.1

46. Thiosulfate transport via ABC system, EC 3.6.3.25
   ATP [cytosol] + H2O [cytosol] + Thiosulfate [extracellular space] → ADP [cytosol] + H+ [cytosol] + Phosphate [cytosol] + Thiosulfate [cytosol]
   Genes: (WP_089273922.1 and WP_089273928.1 and WP_089273969.1 and WP_089274594.1) or (WP_089273922.1 and WP_089273928.1 and WP_089274594.1 and WP_089274595.1)

47. Uracil transport in via proton symport
   H+ [extracellular space] + Uracil [extracellular space] → H+ [cytosol] + Uracil [cytosol]
   Genes: WP_089272586.1

48. Urate permease
   H+ [extracellular space] + Urate [extracellular space] ⇌ H+ [cytosol] + Urate [cytosol]

49. L-valine transport via ABC system
   ATP [cytosol] + H2O [cytosol] + L-Valine [extracellular space] → ADP [cytosol] + H+ [cytosol] + Phosphate [cytosol] + L-Valine [cytosol]
   Genes: (WP_089272002.1 and WP_089274530.1 and WP_089274531.1 and WP_089274533.1 and WP_089274534.1) or (WP_089274530.1 and WP_089274531.1 and WP_089275594.1 and WP_089275595.1 and WP_089275596.1)

50. Xanthine transport in via proton symport
   H+ [extracellular space] + Xanthine [extracellular space] → H+ [cytosol] + Xanthine [cytosol]
   Genes: WP_089273082.1

51. Zinc transport via ABC system, EC 3.6.3.5
   ATP [cytosol] + H2O [cytosol] + Zinc [extracellular space] → ADP [cytosol] + H+ [cytosol] + Phosphate [cytosol] + Zinc [cytosol]
   Genes: WP_089271728.1 and WP_089272942.1 and WP_089274277.1

52. Copper transport via ABC system, EC 3.6.3.4
   ATP [cytosol] + H2O [cytosol] + Cu2+ [extracellular space] → ADP [cytosol] + Cu2+ [cytosol] + H+ [cytosol] + Phosphate [cytosol]
   Genes: WP_089275638.1

53. Copper export via ATPase, EC 3.6.3.4
   ATP [cytosol] + Cu2+ [cytosol] + H2O [cytosol] → ADP [cytosol] + H+ [cytosol] + Phosphate [cytosol] + Cu2+ [extracellular space]
   Genes: WP_089274183.1 or WP_089275638.1